One subsystem of phaeogem Chrysoparadoxa australica, a genome-scale metabolic model of Chrysoparadoxa australica: 4 reactions and 18 genes.

- a 5,10-methylenetetrahydrofolate + 3-methyl-2-oxobutanoate + H2O <-> 2-dehydropantoate + a tetrahydrofolate in the cytosol. 5,10-Methylenetetrahydrofolate:3-methyl-2-oxobutanoate, encoded by (C_australica_Contig_7285_1_1) or (C_australica_Contig_940_7_1) or (C_australica_Contig_1033_1_10) or (C_australica_Contig_1033_1_10 and C_australica_Contig_7285_1_1 and C_australica_Contig_14844_1_1) or (C_australica_Contig_14844_1_1) or (C_australica_Contig_4971_1_1) or (C_australica_Contig_940_6_1) or (C_australica_Contig_940_7_1 and C_australica_Contig_940_6_1) or (C_australica_Contig_7285_1_1 and C_australica_Contig_14844_1_1) or (C_australica_Contig_940_7_1 and C_australica_Contig_4971_1_1 and C_australica_Contig_940_6_1).
- 2-dehydropantoate + NADPH + H+ -> NADP+ + (R)-pantoate in the cytosol. 2-dehydropantoate 2-reductase, encoded by (C_australica_Contig_49_20_6) or (C_australica_Contig_21_11_1) or (C_australica_Contig_1489_2_2) or (C_australica_Contig_14797_1_1) or (C_australica_Contig_21075_1_1) or (C_australica_Contig_6134_1_1).
- β-alanine + (R)-pantoate + ATP -> H+ + (R)-pantothenate + diphosphate + AMP in the cytosol. (R)-Pantoate:beta-alanine ligase (AMP-forming), encoded by (C_australica_Contig_940_7_1 and C_australica_Contig_4971_1_1 and C_australica_Contig_940_6_1) or (C_australica_Contig_940_7_1 and C_australica_Contig_940_6_1) or (C_australica_Contig_6432_1_1 and C_australica_Contig_21824_1_1) or (C_australica_Contig_4971_1_1) or (C_australica_Contig_940_7_1) or (C_australica_Contig_5479_1_1).
- (R)-pantothenate + ATP -> H+ + (R)-4'-phosphopantothenate + ADP in the cytosol. ATP:pantothenate 4'-phosphotransferase, encoded by (C_australica_Contig_13833_1_1) or (C_australica_Contig_1017_2_1) or (C_australica_Contig_272_18_1).

Subsystem: phosphopantothenate biosynthesis I